A KEGG organism pathway
Organism: Thermomonas aquatica (Prokaryotes > Bacteria > other Gammaproteobacteria > Thermomonas)
Derived from the reference map by orthology, which does not show that the pathway is active here.

[Reaction sequence 1]
1. L-Leucine <=> 4-Methyl-2-oxopentanoate. L-Leucine + 2-Oxoglutarate <=> 4-Methyl-2-oxopentanoate + L-Glutamate (R01090, EC 2.6.1.42). Catalysed by branched-chain amino acid aminotransferase: FHQ07_10715, FHQ07_11340, FHQ07_12045.
2. 4-Methyl-2-oxopentanoate + Enzyme N6-(lipoyl)lysine => [Dihydrolipoyllysine-residue (2-methylpropanoyl)transferase] S-(3-methylbutanoyl)dihydrolipoyllysine. 4-Methyl-2-oxopentanoate + Thiamin diphosphate <=> 3-Methyl-1-hydroxybutyl-ThPP + CO2 (R07601, EC 1.2.4.4). Catalysed by 2-oxoisovalerate dehydrogenase E1 component subunit alpha: pdhA (FHQ07_06820); 2-oxoisovalerate dehydrogenase E1 component subunit beta: FHQ07_06825; 2-oxoisovalerate dehydrogenase E1 component: FHQ07_00040. Then: 3-Methyl-1-hydroxybutyl-ThPP + Enzyme N6-(lipoyl)lysine <=> [Dihydrolipoyllysine-residue (2-methylpropanoyl)transferase] S-(3-methylbutanoyl)dihydrolipoyllysine + Thiamin diphosphate (R07602, EC 1.2.4.4). Catalysed by 2-oxoisovalerate dehydrogenase E1 component subunit alpha: pdhA; 2-oxoisovalerate dehydrogenase E1 component subunit beta: FHQ07_06825; 2-oxoisovalerate dehydrogenase E1 component: FHQ07_00040.
3. [Dihydrolipoyllysine-residue (2-methylpropanoyl)transferase] S-(3-methylbutanoyl)dihydrolipoyllysine => 3-Methylbutanoyl-CoA + Enzyme N6-(dihydrolipoyl)lysine. 3-Methylbutanoyl-CoA + Enzyme N6-(dihydrolipoyl)lysine <=> CoA + [Dihydrolipoyllysine-residue (2-methylpropanoyl)transferase] S-(3-methylbutanoyl)dihydrolipoyllysine (R04097, EC 2.3.1.168). Catalysed by 2-oxoisovalerate dehydrogenase E2 component (dihydrolipoyl transacylase): FHQ07_06830.
4. Enzyme N6-(dihydrolipoyl)lysine => Enzyme N6-(lipoyl)lysine. Enzyme N6-(dihydrolipoyl)lysine + NAD+ <=> Enzyme N6-(lipoyl)lysine + NADH + H+ (R07618, EC 1.8.1.4). Catalysed by dihydrolipoyl dehydrogenase: lpdA (FHQ07_01435), lpdA (FHQ07_10140).
5. From the product of step 3: 3-Methylbutanoyl-CoA => 3-Methylcrotonyl-CoA. 3-Methylbutanoyl-CoA + FAD <=> 3-Methylcrotonyl-CoA + FADH2 (R04095, EC 1.3.8.4, 1.3.8.7). Catalysed by acyl-CoA dehydrogenase: FHQ07_13740; isovaleryl-CoA dehydrogenase: FHQ07_02265.
6. 3-Methylcrotonyl-CoA => 3-Methylglutaconyl-CoA. ATP + 3-Methylcrotonyl-CoA + HCO3- <=> ADP + Orthophosphate + 3-Methylglutaconyl-CoA (R04138, EC 6.4.1.4). Catalysed by 3-methylcrotonyl-CoA carboxylase alpha subunit: FHQ07_02330; 3-methylcrotonyl-CoA carboxylase beta subunit: FHQ07_02295.
7. 3-Methylglutaconyl-CoA <=> (S)-3-Hydroxy-3-methylglutaryl-CoA. (S)-3-Hydroxy-3-methylglutaryl-CoA <=> 3-Methylglutaconyl-CoA + H2O (R02085, EC 4.2.1.18). Catalysed by methylglutaconyl-CoA hydratase: FHQ07_02325.
8. (S)-3-Hydroxy-3-methylglutaryl-CoA => Acetoacetate. (S)-3-Hydroxy-3-methylglutaryl-CoA <=> Acetyl-CoA + Acetoacetate (R01360, EC 4.1.3.4). Catalysed by hydroxymethylglutaryl-CoA lyase: FHQ07_02340.

[Further reactions]
  L-Leucine <=> 4-Methyl-2-oxopentanoate. L-Leucine + H2O + NAD+ <=> 4-Methyl-2-oxopentanoate + Ammonia + NADH + H+ (R01088, EC 1.4.1.9). Catalysed by leucine dehydrogenase: FHQ07_02260.
  3-Methyl-2-oxobutanoic acid + Thiamin diphosphate => 2-Methyl-1-hydroxypropyl-ThPP. 3-Methyl-2-oxobutanoic acid + Thiamin diphosphate <=> 2-Methyl-1-hydroxypropyl-ThPP + CO2 (R07599, EC 1.2.4.4). Catalysed by 2-oxoisovalerate dehydrogenase E1 component subunit alpha: pdhA; 2-oxoisovalerate dehydrogenase E1 component subunit beta: FHQ07_06825; 2-oxoisovalerate dehydrogenase E1 component: FHQ07_00040.
  2-Methyl-1-hydroxypropyl-ThPP + Enzyme N6-(lipoyl)lysine <=> [Dihydrolipoyllysine-residue (2-methylpropanoyl)transferase] S-(2-methylpropanoyl)dihydrolipoyllysine + Thiamin diphosphate (R07600, EC 1.2.4.4). Catalysed by 2-oxoisovalerate dehydrogenase E1 component subunit alpha: pdhA; 2-oxoisovalerate dehydrogenase E1 component subunit beta: FHQ07_06825; 2-oxoisovalerate dehydrogenase E1 component: FHQ07_00040.
  (S)-3-Methyl-2-oxopentanoic acid + Thiamin diphosphate => 2-Methyl-1-hydroxybutyl-ThPP. (S)-3-Methyl-2-oxopentanoic acid + Thiamin diphosphate <=> 2-Methyl-1-hydroxybutyl-ThPP + CO2 (R07603, EC 1.2.4.4). Catalysed by 2-oxoisovalerate dehydrogenase E1 component subunit alpha: pdhA; 2-oxoisovalerate dehydrogenase E1 component subunit beta: FHQ07_06825; 2-oxoisovalerate dehydrogenase E1 component: FHQ07_00040.
  Enzyme N6-(lipoyl)lysine + 2-Methyl-1-hydroxybutyl-ThPP => [Dihydrolipoyllysine-residue (2-methylpropanoyl)transferase] S-(2-methylbutanoyl)dihydrolipoyllysine + Thiamin diphosphate. 2-Methyl-1-hydroxybutyl-ThPP + Enzyme N6-(lipoyl)lysine <=> [Dihydrolipoyllysine-residue (2-methylpropanoyl)transferase] S-(2-methylbutanoyl)dihydrolipoyllysine + Thiamin diphosphate (R07604, EC 1.2.4.4). Catalysed by 2-oxoisovalerate dehydrogenase E1 component subunit alpha: pdhA; 2-oxoisovalerate dehydrogenase E1 component subunit beta: FHQ07_06825; 2-oxoisovalerate dehydrogenase E1 component: FHQ07_00040.
  [Dihydrolipoyllysine-residue (2-methylpropanoyl)transferase] S-(2-methylbutanoyl)dihydrolipoyllysine => (S)-2-Methylbutanoyl-CoA + Enzyme N6-(dihydrolipoyl)lysine. (S)-2-Methylbutanoyl-CoA + Enzyme N6-(dihydrolipoyl)lysine <=> CoA + [Dihydrolipoyllysine-residue (2-methylpropanoyl)transferase] S-(2-methylbutanoyl)dihydrolipoyllysine (R03174, EC 2.3.1.168). Catalysed by 2-oxoisovalerate dehydrogenase E2 component (dihydrolipoyl transacylase): FHQ07_06830.
  (S)-2-Methylbutanoyl-CoA => 2-Methylbut-2-enoyl-CoA. (S)-2-Methylbutanoyl-CoA + Acceptor <=> 2-Methylbut-2-enoyl-CoA + Reduced acceptor (R03172, EC 1.3.8.7). Catalysed by acyl-CoA dehydrogenase: FHQ07_13740.
  2-Methylbut-2-enoyl-CoA => (2S,3S)-3-Hydroxy-2-methylbutanoyl-CoA. (2S,3S)-3-Hydroxy-2-methylbutanoyl-CoA <=> 2-Methylbut-2-enoyl-CoA + H2O (R04204, EC 4.2.1.17). Catalysed by 3-hydroxyacyl-CoA dehydrogenase / enoyl-CoA hydratase / 3-hydroxybutyryl-CoA epimerase: FHQ07_03080.
  (2S,3S)-3-Hydroxy-2-methylbutanoyl-CoA <=> 2-Methylacetoacetyl-CoA. (2S,3S)-3-Hydroxy-2-methylbutanoyl-CoA + NAD+ <=> 2-Methylacetoacetyl-CoA + NADH + H+ (R04203, EC 1.1.1.35). Catalysed by 3-hydroxyacyl-CoA dehydrogenase / enoyl-CoA hydratase / 3-hydroxybutyryl-CoA epimerase: FHQ07_03080.
  2-Methylacetoacetyl-CoA => Propanoyl-CoA + Acetyl-CoA. Propanoyl-CoA + Acetyl-CoA <=> CoA + 2-Methylacetoacetyl-CoA (R00927, EC 2.3.1.16). Catalysed by acetyl-CoA acyltransferase: FHQ07_00640.
  Acetyl-CoA <=> Acetoacetyl-CoA. 2 Acetyl-CoA <=> CoA + Acetoacetyl-CoA (R00238, EC 2.3.1.16, 2.3.1.9). Catalysed by acetyl-CoA C-acetyltransferase: FHQ07_02280, FHQ07_08040; acetyl-CoA acyltransferase: FHQ07_00640.
  [Dihydrolipoyllysine-residue (2-methylpropanoyl)transferase] S-(2-methylpropanoyl)dihydrolipoyllysine => 2-Methylpropanoyl-CoA + Enzyme N6-(dihydrolipoyl)lysine. 2-Methylpropanoyl-CoA + Enzyme N6-(dihydrolipoyl)lysine <=> CoA + [Dihydrolipoyllysine-residue (2-methylpropanoyl)transferase] S-(2-methylpropanoyl)dihydrolipoyllysine (R02662, EC 2.3.1.168). Catalysed by 2-oxoisovalerate dehydrogenase E2 component (dihydrolipoyl transacylase): FHQ07_06830.
  2-Methylpropanoyl-CoA => 2-Methylprop-2-enoyl-CoA. 2-Methylpropanoyl-CoA + Acceptor <=> 2-Methylprop-2-enoyl-CoA + Reduced acceptor (R02661, EC 1.3.8.7). Catalysed by acyl-CoA dehydrogenase: FHQ07_13740.
  2-Methylprop-2-enoyl-CoA => (S)-3-Hydroxyisobutyryl-CoA. 2-Methylprop-2-enoyl-CoA + H2O <=> (S)-3-Hydroxyisobutyryl-CoA (R04224, EC 4.2.1.17). Catalysed by 3-hydroxyacyl-CoA dehydrogenase / enoyl-CoA hydratase / 3-hydroxybutyryl-CoA epimerase: FHQ07_03080.
  3-Methylcrotonyl-CoA <=> 3-Hydroxyisovaleryl-CoA. 3-Hydroxyisovaleryl-CoA <=> 3-Methylcrotonyl-CoA + H2O (R04137, EC 4.2.1.17). Catalysed by 3-hydroxyacyl-CoA dehydrogenase / enoyl-CoA hydratase / 3-hydroxybutyryl-CoA epimerase: FHQ07_03080.
  L-Valine <=> 3-Methyl-2-oxobutanoic acid. L-Valine + 2-Oxoglutarate <=> 3-Methyl-2-oxobutanoic acid + L-Glutamate (R01214, EC 2.6.1.42). Catalysed by branched-chain amino acid aminotransferase: FHQ07_10715, FHQ07_11340, FHQ07_12045.
  L-Valine <=> 3-Methyl-2-oxobutanoic acid. L-Valine + H2O + NAD+ <=> 3-Methyl-2-oxobutanoic acid + Ammonia + NADH + H+ (R01434, EC 1.4.1.9). Catalysed by leucine dehydrogenase: FHQ07_02260.
  L-Isoleucine <=> (S)-3-Methyl-2-oxopentanoic acid. L-Isoleucine + 2-Oxoglutarate <=> (S)-3-Methyl-2-oxopentanoic acid + L-Glutamate (R02199, EC 2.6.1.42). Catalysed by branched-chain amino acid aminotransferase: FHQ07_10715, FHQ07_11340, FHQ07_12045.

[Other genes on the map]
  FHQ07_06155: CoA transferase subunit
  FHQ07_06150: CoA transferase subunit

Name of this pathway: Valine, leucine and isoleucine degradation - Thermomonas aquatica
KEGG pathway thes00280
Class: Metabolism > Amino acid metabolism

[Modules complete in this genome]
  Leucine degradation, leucine => acetoacetate + acetyl-CoA (M00036)
